One subsystem of 8128 (GEMsforTrophicLevels), a genome-scale metabolic model of Oreochromis niloticus: 51 reactions and 74 genes.

1. HMR_6423
   alpha-tocotrienol + monodehydroascorbate <-> alpha-tocotrienoxyl radical + ascorbate  (cytosol)
   Evidence: PMID 11160563

2. HMR_6426, EC 1.14.13.30
   alpha-tocotrienol + H+ + NADPH + O2 -> 13-hydroxy-alpha-tocotrienol + H2O + NADP+  (cytosol)
   Genes: LOC100711688 or LOC100711960 or LOC100712228 or ENSONIG00000016189 or LOC109196802 or LOC100712495
   Evidence: PMID 11997390, 10191290, 12368403

3. HMR_6428, EC 1.14.13.30
   13-hydroxy-alpha-tocotrienol + H+ + 2 NADPH + 2 O2 -> 13-carboxy-alpha-tocotrienol + 3 H2O + 2 NADP+  (cytosol)
   Genes: LOC100711688 or LOC100711960 or LOC100712228 or ENSONIG00000016189 or LOC109196802 or LOC100712495
   Evidence: PMID 10191290, 11997390, 12368403

4. HMR_6427, EC 1.14.13.30
   alpha-tocotrienol + H+ + NADPH + O2 -> 13-hydroxy-alpha-tocotrienol + H2O + NADP+  (endoplasmic reticulum)
   Genes: LOC100711688 or LOC100711960 or LOC100712228 or ENSONIG00000016189 or LOC109196802 or LOC100712495
   Evidence: PMID 11997390, 10191290, 12368403

5. HMR_6429, EC 1.14.13.30
   13-hydroxy-alpha-tocotrienol + H+ + 2 NADPH + 2 O2 -> 13-carboxy-alpha-tocotrienol + 3 H2O + 2 NADP+  (endoplasmic reticulum)
   Genes: LOC100711688 or LOC100711960 or LOC100712228 or ENSONIG00000016189 or LOC109196802 or LOC100712495
   Evidence: PMID 10191290, 11997390, 12368403

6. HMR_6432, EC 1.1.1.35, 1.3.3.6, 2.3.1.154, 2.3.1.16, 3.1.2.2, 4.2.1.17, 5.1.99.4, 6.2.1.-
   13-carboxy-alpha-tocotrienol + ATP + CoA + 2 H2O + NAD+ -> 11-carboxy-alpha-tocotrienol + AMP + 2 H+ + NADH + PPi + propanoyl-CoA  (mitochondria)
   Genes: hadhab or slc27a1a or LOC100692150 or acot7 or aasdh or acsf3 or slc27a4 or acox3 or hadhb or hadhaa or LOC100707085 or amacr or echs1 or LOC100710645 or acaa2 or hsd17b4 or LOC100702363 or LOC100703170 or LOC100711849 or acsf2 or acox1 or acot8 or ENSONIG00000020987 or hsd17b10 or LOC100693079 or ENSONIG00000031279 or LOC109201153 or ENSONIG00000039264 or LOC102082590

7. HMR_6433, EC 1.1.1.35, 1.3.1.34, 1.3.3.6, 2.3.1.16, 3.1.2.2, 3.1.2.27, 4.2.1.17, 5.1.99.4, 5.3.3.8, 6.2.1.-
   11-carboxy-alpha-tocotrienol + ATP + CoA + 2 H2O + NAD+ + O2 -> 9-carboxy-alpha-tocotrienol + acetyl-CoA + AMP + 2 H+ + H2O2 + NADH + PPi  (mitochondria)
   Genes: hadhab or decr1 or slc27a1a or LOC100692150 or acot7 or aasdh or acsf3 or slc27a4 or acox3 or hadhb or hadhaa or LOC100707085 or amacr or echs1 or LOC100710645 or acaa2 or hsd17b4 or LOC100702363 or LOC100703170 or LOC100711849 or eci2 or acsf2 or acox1 or decr2 or acot8 or ENSONIG00000020987 or hsd17b10 or LOC100693079 or ENSONIG00000031279 or eci1 or LOC109201153 or ENSONIG00000039264 or LOC102082590

8. HMR_6434
   9-carboxy-alpha-tocotrienol + ATP + CoA + 2 H2O + NAD+ -> 7-carboxy-alpha-tocotrienol + AMP + 2 H+ + NADH + PPi + propanoyl-CoA  (mitochondria)

9. HMR_6435, EC 1.1.1.35, 1.3.1.34, 1.3.3.6, 2.3.1.16, 3.1.2.2, 3.1.2.27, 4.2.1.17, 5.1.99.4, 5.3.3.8, 6.2.1.-
   7-carboxy-alpha-tocotrienol + ATP + CoA + 2 H2O + O2 -> 5-carboxy-alpha-chromanol + acetyl-CoA + AMP + H+ + H2O2 + PPi  (mitochondria)
   Genes: hadhab or decr1 or slc27a1a or LOC100692150 or acot7 or aasdh or acsf3 or slc27a4 or acox3 or hadhb or hadhaa or LOC100707085 or amacr or echs1 or LOC100710645 or acaa2 or hsd17b4 or LOC100702363 or LOC100703170 or LOC100711849 or eci2 or acsf2 or acox1 or decr2 or acot8 or ENSONIG00000020987 or hsd17b10 or LOC100693079 or ENSONIG00000031279 or eci1 or LOC109201153 or ENSONIG00000039264 or LOC102082590

10. HMR_6436, EC 1.1.1.35, 1.3.3.6, 2.3.1.154, 2.3.1.16, 3.1.2.2, 4.2.1.17, 5.1.99.4, 6.2.1.-
   5-carboxy-alpha-chromanol + ATP + CoA + 2 H2O + NAD+ + O2 -> 3-carboxy-alpha-chromanol + AMP + 2 H+ + H2O2 + NADH + PPi + propanoyl-CoA  (mitochondria)
   Genes: hadhab or slc27a1a or LOC100692150 or acot7 or aasdh or acsf3 or slc27a4 or acox3 or hadhb or hadhaa or LOC100707085 or amacr or echs1 or LOC100710645 or acaa2 or hsd17b4 or LOC100702363 or LOC100703170 or LOC100711849 or acsf2 or acox1 or acot8 or ENSONIG00000020987 or hsd17b10 or LOC100693079 or ENSONIG00000031279 or LOC109201153 or ENSONIG00000039264 or LOC102082590

11. HMR_6441, EC 1.14.13.30
   gamma-tocotrienol + H+ + NADPH + O2 -> 13-hydroxy-gamma-tocotrienol + H2O + NADP+  (cytosol)
   Genes: LOC100711688 or LOC100711960 or LOC100712228 or ENSONIG00000016189 or LOC109196802 or LOC100712495
   Evidence: PMID 11997390, 10191290, 12368403

12. HMR_6443, EC 1.14.13.30
   13-hydroxy-gamma-tocotrienol + H+ + 2 NADPH + 2 O2 -> 13-carboxy-gamma-tocotrienol + 3 H2O + 2 NADP+  (cytosol)
   Genes: LOC100711688 or LOC100711960 or LOC100712228 or ENSONIG00000016189 or LOC109196802 or LOC100712495
   Evidence: PMID 11997390, 10191290, 12368403

13. HMR_6442, EC 1.14.13.30
   gamma-tocotrienol + H+ + NADPH + O2 -> 13-hydroxy-gamma-tocotrienol + H2O + NADP+  (endoplasmic reticulum)
   Genes: LOC100711688 or LOC100711960 or LOC100712228 or ENSONIG00000016189 or LOC109196802 or LOC100712495
   Evidence: PMID 11997390, 10191290, 12368403

14. HMR_6444, EC 1.14.13.30
   13-hydroxy-gamma-tocotrienol + H+ + 2 NADPH + 2 O2 -> 13-carboxy-gamma-tocotrienol + 3 H2O + 2 NADP+  (endoplasmic reticulum)
   Genes: LOC100711688 or LOC100711960 or LOC100712228 or ENSONIG00000016189 or LOC109196802 or LOC100712495
   Evidence: PMID 11997390, 10191290, 12368403

15. HMR_6447
   13-carboxy-gamma-tocotrienol + ATP + CoA + 2 H2O + NAD+ -> 11-carboxy-gamma-tocotrienol + AMP + 2 H+ + NADH + PPi + propanoyl-CoA  (mitochondria)

16. HMR_6448, EC 1.1.1.35, 1.3.1.34, 1.3.3.6, 2.3.1.16, 3.1.2.2, 3.1.2.27, 4.2.1.17, 5.1.99.4, 5.3.3.8, 6.2.1.-
   11-carboxy-gamma-tocotrienol + ATP + CoA + 2 H2O + NAD+ + O2 -> 9-carboxy-gamma-tocotrienol + acetyl-CoA + AMP + 2 H+ + H2O2 + NADH + PPi  (mitochondria)
   Genes: hadhab or decr1 or slc27a1a or LOC100692150 or acot7 or aasdh or acsf3 or slc27a4 or acox3 or hadhb or hadhaa or LOC100707085 or amacr or echs1 or LOC100710645 or acaa2 or hsd17b4 or LOC100702363 or LOC100703170 or LOC100711849 or eci2 or acsf2 or acox1 or decr2 or acot8 or ENSONIG00000020987 or hsd17b10 or LOC100693079 or ENSONIG00000031279 or eci1 or LOC109201153 or ENSONIG00000039264 or LOC102082590

17. HMR_6450, EC 1.1.1.35, 1.3.3.6, 2.3.1.154, 2.3.1.16, 3.1.2.2, 4.2.1.17, 5.1.99.4, 6.2.1.-
   9-carboxy-gamma-tocotrienol + ATP + CoA + 2 H2O + NAD+ -> 7-carboxy-gamma-tocotrienol + AMP + 2 H+ + NADH + PPi + propanoyl-CoA  (mitochondria)
   Genes: hadhab or slc27a1a or LOC100692150 or acot7 or aasdh or acsf3 or slc27a4 or acox3 or hadhb or hadhaa or LOC100707085 or amacr or echs1 or LOC100710645 or acaa2 or hsd17b4 or LOC100702363 or LOC100703170 or LOC100711849 or acsf2 or acox1 or acot8 or ENSONIG00000020987 or hsd17b10 or LOC100693079 or ENSONIG00000031279 or LOC109201153 or ENSONIG00000039264 or LOC102082590

18. HMR_6451, EC 1.1.1.35, 1.3.1.34, 1.3.3.6, 2.3.1.16, 3.1.2.2, 3.1.2.27, 4.2.1.17, 5.1.99.4, 5.3.3.8, 6.2.1.-
   7-carboxy-gamma-tocotrienol + ATP + CoA + 2 H2O + O2 -> 5-carboxy-gamma-chromanol + acetyl-CoA + AMP + H+ + H2O2 + PPi  (mitochondria)
   Genes: hadhab or decr1 or slc27a1a or LOC100692150 or acot7 or aasdh or acsf3 or slc27a4 or acox3 or hadhb or hadhaa or LOC100707085 or amacr or echs1 or LOC100710645 or acaa2 or hsd17b4 or LOC100702363 or LOC100703170 or LOC100711849 or eci2 or acsf2 or acox1 or decr2 or acot8 or ENSONIG00000020987 or hsd17b10 or LOC100693079 or ENSONIG00000031279 or eci1 or LOC109201153 or ENSONIG00000039264 or LOC102082590

19. HMR_6453, EC 1.1.1.35, 1.3.3.6, 2.3.1.154, 2.3.1.16, 3.1.2.2, 4.2.1.17, 5.1.99.4, 6.2.1.-
   5-carboxy-gamma-chromanol + ATP + CoA + 2 H2O + NAD+ + O2 -> AMP + gamma-carboxyethyl-hydroxychroman + 2 H+ + H2O2 + NADH + PPi + propanoyl-CoA  (mitochondria)
   Genes: hadhab or slc27a1a or LOC100692150 or acot7 or aasdh or acsf3 or slc27a4 or acox3 or hadhb or hadhaa or LOC100707085 or amacr or echs1 or LOC100710645 or acaa2 or hsd17b4 or LOC100702363 or LOC100703170 or LOC100711849 or acsf2 or acox1 or acot8 or ENSONIG00000020987 or hsd17b10 or LOC100693079 or ENSONIG00000031279 or LOC109201153 or ENSONIG00000039264 or LOC102082590

20. HMR_6459
   5-nitro-gamma-tocopherol <-> gamma-tocopheroxyl-radical + nitrite  (cytosol)
   Evidence: PMID 11890747, 9789014

21. HMR 6456
   gamma-tocopheroxyl-radical + H+ <-> gamma-tocopherol  (cytosol)
   Evidence: PMID 9789014

22. HMR_6460
   5-nitro-gamma-tocopherol + H2O <-> gamma-tocopherol + H+ + peroxynitrite  (cytosol)
   Evidence: PMID 11890747

23. HMR_6464, EC 1.14.13.30
   gamma-tocopherol + H+ + NADPH + O2 -> 13-hydroxy-gamma-tocopherol + H2O + NADP+  (cytosol)
   Genes: LOC100711688 or LOC100711960 or LOC100712228 or ENSONIG00000016189 or LOC109196802 or LOC100712495
   Evidence: PMID 11997390

24. HMR_6466, EC 1.14.13.30
   13-hydroxy-gamma-tocopherol + H+ + 2 NADPH + 2 O2 -> 13-carboxy-gamma-tocopherol + 3 H2O + 2 NADP+  (cytosol)
   Genes: LOC100711688 or LOC100711960 or LOC100712228 or ENSONIG00000016189 or LOC109196802 or LOC100712495
   Evidence: PMID 11997390

25. HMR_6457
   8alpha-hydroxy-gamma-tocopherone <-> gamma-tocopheroxyl-radical + hydroxide  (cytosol)
   Evidence: PMID 10385606, 9789014, 11722951

26. RE3636, EC 1.3.3.6
   gamma-tocopheroxyl-radical + H2O <-> 8alpha-hydroxy-gamma-tocopherone + H+  (cytosol)
   Evidence: PMID 10385606, 11722951, 9789014

27. HMR_6458
   8alpha-hydroxy-gamma-tocopherone <-> gamma-tocopheryl-quinone  (cytosol)
   Evidence: PMID 9789014, 11722951

28. HMR_6461
   nitrosoperoxycarbonate -> CO2 + peroxynitrite  (cytosol)
   Evidence: PMID 9425126

29. HMR_6465, EC 1.14.13.30
   gamma-tocopherol + H+ + NADPH + O2 -> 13-hydroxy-gamma-tocopherol + H2O + NADP+  (endoplasmic reticulum)
   Genes: LOC100711688 or LOC100711960 or LOC100712228 or ENSONIG00000016189 or LOC109196802 or LOC100712495
   Evidence: PMID 11997390

30. HMR_6467, EC 1.14.13.30
   13-hydroxy-gamma-tocopherol + H+ + 2 NADPH + 2 O2 -> 13-carboxy-gamma-tocopherol + 3 H2O + 2 NADP+  (endoplasmic reticulum)
   Genes: LOC100711688 or LOC100711960 or LOC100712228 or ENSONIG00000016189 or LOC109196802 or LOC100712495
   Evidence: PMID 11997390

31. HMR_6470
   13-carboxy-gamma-tocopherol + ATP + CoA + 2 H2O + NAD+ + O2 -> 11-carboxy-gamma-chromanol + AMP + 2 H+ + H2O2 + NADH + PPi + propanoyl-CoA  (mitochondria)

32. HMR_6471, EC 1.1.1.35, 1.3.3.6, 2.3.1.154, 2.3.1.16, 3.1.2.2, 4.2.1.17, 5.1.99.4, 6.2.1.-
   11-carboxy-gamma-chromanol + ATP + CoA + 2 H2O + NAD+ + O2 -> 9-carboxy-gamma-chromanol + acetyl-CoA + AMP + 2 H+ + H2O2 + NADH + PPi  (mitochondria)
   Genes: hadhab or slc27a1a or LOC100692150 or acot7 or aasdh or acsf3 or slc27a4 or acox3 or hadhb or hadhaa or LOC100707085 or amacr or echs1 or LOC100710645 or acaa2 or hsd17b4 or LOC100702363 or LOC100703170 or LOC100711849 or acsf2 or acox1 or acot8 or ENSONIG00000020987 or hsd17b10 or LOC100693079 or ENSONIG00000031279 or LOC109201153 or ENSONIG00000039264 or LOC102082590

33. HMR_6472, EC 1.1.1.35, 1.3.3.6, 2.3.1.154, 2.3.1.16, 3.1.2.2, 4.2.1.17, 5.1.99.4, 6.2.1.-
   9-carboxy-gamma-chromanol + ATP + CoA + 2 H2O + NAD+ + O2 -> 7-carboxy-gamma-chromanol + AMP + 2 H+ + H2O2 + NADH + PPi + propanoyl-CoA  (mitochondria)
   Genes: hadhab or slc27a1a or LOC100692150 or acot7 or aasdh or acsf3 or slc27a4 or acox3 or hadhb or hadhaa or LOC100707085 or amacr or echs1 or LOC100710645 or acaa2 or hsd17b4 or LOC100702363 or LOC100703170 or LOC100711849 or acsf2 or acox1 or acot8 or ENSONIG00000020987 or hsd17b10 or LOC100693079 or ENSONIG00000031279 or LOC109201153 or ENSONIG00000039264 or LOC102082590

34. HMR_6473, EC 1.1.1.35, 1.3.3.6, 2.3.1.154, 2.3.1.16, 3.1.2.2, 4.2.1.17, 5.1.99.4, 6.2.1.-
   7-carboxy-gamma-chromanol + ATP + CoA + 2 H2O + NAD+ + O2 -> 5-carboxy-gamma-chromanol + acetyl-CoA + AMP + 2 H+ + H2O2 + NADH + PPi  (mitochondria)
   Genes: hadhab or slc27a1a or LOC100692150 or acot7 or aasdh or acsf3 or slc27a4 or acox3 or hadhb or hadhaa or LOC100707085 or amacr or echs1 or LOC100710645 or acaa2 or hsd17b4 or LOC100702363 or LOC100703170 or LOC100711849 or acsf2 or acox1 or acot8 or ENSONIG00000020987 or hsd17b10 or LOC100693079 or ENSONIG00000031279 or LOC109201153 or ENSONIG00000039264 or LOC102082590

35. HMR_6476, EC 1.14.13.30
   alpha-tocopherol + H+ + NADPH + O2 -> 13-hydroxy-alpha-tocopherol + H2O + NADP+  (cytosol)
   Genes: LOC100711688 or LOC100711960 or LOC100712228 or ENSONIG00000016189 or LOC109196802 or LOC100712495
   Evidence: PMID 11997390

36. HMR_6478, EC 1.14.13.30
   13-hydroxy-alpha-tocopherol + H+ + 2 NADPH + 2 O2 -> 13-carboxy-alpha-tocopherol + 3 H2O + 2 NADP+  (cytosol)
   Genes: LOC100711688 or LOC100711960 or LOC100712228 or ENSONIG00000016189 or LOC109196802 or LOC100712495
   Evidence: PMID 11997390

37. HMR 6500
   alpha-tocopheryl hydroquinone [cytosol] + ubiquinone [mitochondria] <-> alpha-tocopheryl quinone [cytosol] + ubiquinol [mitochondria]
   Evidence: PMID 9223282

38. HMR_6501
   8alpha-hydroxytocopherone <-> alpha-tocopheryl quinone  (cytosol)
   Evidence: PMID 10385606

39. RE2327, EC 1.14.99.10
   alpha-tocopheryl hydroquinone + ubiquinone <-> alpha-tocopheryl quinone + ubiquinol  (cytosol)
   Evidence: PMID 9223282

40. HMR_6477, EC 1.14.13.30
   alpha-tocopherol + H+ + NADPH + O2 -> 13-hydroxy-alpha-tocopherol + H2O + NADP+  (endoplasmic reticulum)
   Genes: LOC100711688 or LOC100711960 or LOC100712228 or ENSONIG00000016189 or LOC109196802 or LOC100712495
   Evidence: PMID 11997390

41. HMR_6479, EC 1.14.13.30
   13-hydroxy-alpha-tocopherol + H+ + 2 NADPH + 2 O2 -> 13-carboxy-alpha-tocopherol + 3 H2O + 2 NADP+  (endoplasmic reticulum)
   Genes: LOC100711688 or LOC100711960 or LOC100712228 or ENSONIG00000016189 or LOC109196802 or LOC100712495
   Evidence: PMID 11997390

42. HMR_6482
   13-carboxy-alpha-tocopherol + ATP + CoA + 2 H2O + NAD+ + O2 -> 11-carboxy-alpha-chromanol + AMP + 2 H+ + H2O2 + NADH + PPi + propanoyl-CoA  (mitochondria)

43. HMR_6484, EC 1.1.1.35, 1.3.3.6, 2.3.1.154, 2.3.1.16, 3.1.2.2, 4.2.1.17, 5.1.99.4, 6.2.1.-
   11-carboxy-alpha-chromanol + ATP + CoA + 2 H2O + NAD+ + O2 -> 9-carboxy-alpha-chromanol + acetyl-CoA + AMP + 2 H+ + H2O2 + NADH + PPi  (mitochondria)
   Genes: hadhab or slc27a1a or LOC100692150 or acot7 or aasdh or acsf3 or slc27a4 or acox3 or hadhb or hadhaa or LOC100707085 or amacr or echs1 or LOC100710645 or acaa2 or hsd17b4 or LOC100702363 or LOC100703170 or LOC100711849 or acsf2 or acox1 or acot8 or ENSONIG00000020987 or hsd17b10 or LOC100693079 or ENSONIG00000031279 or LOC109201153 or ENSONIG00000039264 or LOC102082590

44. HMR_6486, EC 1.1.1.35, 1.3.3.6, 2.3.1.154, 2.3.1.16, 3.1.2.2, 4.2.1.17, 5.1.99.4, 6.2.1.-
   9-carboxy-alpha-chromanol + ATP + CoA + 2 H2O + NAD+ + O2 -> 7-carboxy-alpha-chromanol + AMP + 2 H+ + H2O2 + NADH + PPi + propanoyl-CoA  (mitochondria)
   Genes: hadhab or slc27a1a or LOC100692150 or acot7 or aasdh or acsf3 or slc27a4 or acox3 or hadhb or hadhaa or LOC100707085 or amacr or echs1 or LOC100710645 or acaa2 or hsd17b4 or LOC100702363 or LOC100703170 or LOC100711849 or acsf2 or acox1 or acot8 or ENSONIG00000020987 or hsd17b10 or LOC100693079 or ENSONIG00000031279 or LOC109201153 or ENSONIG00000039264 or LOC102082590

45. HMR_6488
   7-carboxy-alpha-chromanol + ATP + CoA + 2 H2O + NAD+ + O2 -> 5-carboxy-alpha-chromanol + acetyl-CoA + AMP + 2 H+ + H2O2 + NADH + PPi  (mitochondria)

46. RE2375, EC 1.14.14.1
   H2O + 7,8-Epoxy-8Alpha-Hydroperoxytocopherone <-> H2O2 + 5,6-Epoxy-Alpha-Tocopheryl Quinone  (cytosol)
   Evidence: PMID 10385606

47. RE2377
   H2O + 4Alpha,5-Epoxy-8Alpha-Hydroperoxytocopherone <-> H2O2 + 2,3-Epoxy-Alpha-Tocopheryl Quinone  (cytosol)
   Evidence: PMID 10385606

48. HMR_6490, EC 2.4.1.17
   gamma-carboxyethyl-hydroxychroman + UDP-glucuronate -> gamma-CEHC-glucuronide + UDP  (cytosol)
   Genes: LOC100534482 or ENSONIG00000004624 or ENSONIG00000010731 or ENSONIG00000010735 or ENSONIG00000015663 or ENSONIG00000020570 or LOC100707235 or LOC100699344 or ENSONIG00000021087 or LOC109196241 or ENSONIG00000027491 or ENSONIG00000027852 or LOC100708034 or ENSONIG00000029855 or ENSONIG00000030092 or LOC100708305 or ENSONIG00000033191 or LOC102077549 or LOC112841630 or ENSONIG00000034086 or LOC112841656 or LOC109204527 or ENSONIG00000037642 or ENSONIG00000037955 or ENSONIG00000038341 or ENSONIG00000038601 or ENSONIG00000040042 or LOC109204569 or LOC102077353 or ENSONIG00000040648 or ENSONIG00000042403 or LOC106098479
   Evidence: PMID 10191290

49. HMR_6492, EC 3.2.1.31
   gamma-CEHC-glucuronide + H2O <-> gamma-carboxyethyl-hydroxychroman + glucuronate + H+  (cytosol)
   Genes: kl or gusb or LOC100708292
   Evidence: PMID 10191290

50. HMR_6495, EC 2.4.1.17
   3-carboxy-alpha-chromanol + UDP-glucuronate -> alpha-CEHC-glucuronide + UDP  (cytosol)
   Genes: LOC100534482 or ENSONIG00000004624 or ENSONIG00000010731 or ENSONIG00000010735 or ENSONIG00000015663 or ENSONIG00000020570 or LOC100707235 or LOC100699344 or ENSONIG00000021087 or LOC109196241 or ENSONIG00000027491 or ENSONIG00000027852 or LOC100708034 or ENSONIG00000029855 or ENSONIG00000030092 or LOC100708305 or ENSONIG00000033191 or LOC102077549 or LOC112841630 or ENSONIG00000034086 or LOC112841656 or LOC109204527 or ENSONIG00000037642 or ENSONIG00000037955 or ENSONIG00000038341 or ENSONIG00000038601 or ENSONIG00000040042 or LOC109204569 or LOC102077353 or ENSONIG00000040648 or ENSONIG00000042403 or LOC106098479
   Evidence: PMID 10191290

51. HMR_6496, EC 3.2.1.31
   alpha-CEHC-glucuronide + H2O -> 3-carboxy-alpha-chromanol + glucuronate + H+  (cytosol)
   Genes: kl or gusb or LOC100708292
   Evidence: PMID 10191290, 11818531, 11087858, 10690708

Genes: LOC100711688, LOC100711960, LOC100712228, ENSONIG00000016189, LOC109196802, LOC100712495, hadhab, slc27a1a, LOC100692150, acot7, aasdh, acsf3, slc27a4, acox3, hadhb, hadhaa, LOC100707085, amacr, echs1, LOC100710645, acaa2, hsd17b4, LOC100702363, LOC100703170, LOC100711849, acsf2, acox1, acot8, ENSONIG00000020987, hsd17b10, LOC100693079, ENSONIG00000031279, LOC109201153, ENSONIG00000039264, LOC102082590, decr1, eci2, decr2, eci1, LOC100534482, ENSONIG00000004624, ENSONIG00000010731, ENSONIG00000010735, ENSONIG00000015663, ENSONIG00000020570, LOC100707235, LOC100699344, ENSONIG00000021087, LOC109196241, ENSONIG00000027491, ENSONIG00000027852, LOC100708034, ENSONIG00000029855, ENSONIG00000030092, LOC100708305, ENSONIG00000033191, LOC102077549, LOC112841630, ENSONIG00000034086, LOC112841656, LOC109204527, ENSONIG00000037642, ENSONIG00000037955, ENSONIG00000038341, ENSONIG00000038601, ENSONIG00000040042, LOC109204569, LOC102077353, ENSONIG00000040648, ENSONIG00000042403, LOC106098479, kl, gusb, LOC100708292

Subsystem: Vitamin E metabolism